Glutathione biosynthesis in Naematelia encephala

Class: Sulfur metabolism. Proteins placed by automatic annotation (unreviewed entries).

Sub-pathway: glutathione from L-cysteine and L-glutamate
Step 1 of 2: glutamate--cysteine ligase (EC 6.3.2.2). Genes: BCR39DRAFT_525600 (A0A1Y2BAF6)
  L-cysteine + L-glutamate + ATP = gamma-L-glutamyl-L-cysteine + ADP + phosphate + H(+) [RHEA:13285]
Step 2 of 2: glutathione synthase (EC 6.3.2.3). Genes: BCR39DRAFT_574493 (A0A1Y2B4I0)
  gamma-L-glutamyl-L-cysteine + glycine + ATP = glutathione + ADP + phosphate + H(+) [RHEA:13557]
